EMBL GEMs Buchnera aphidicola Aphis glycines BAg: Folate Metabolism
Organism: Buchnera aphidicola Aphis glycines BAg
11 reactions and 3 genes.
The model file names no subsystems; reactions are grouped by the subsystem or pathway that their identifiers have in BiGG, VMH, KEGG or MetaCyc, so a group may be only a fragment of its pathway.

- 7,8-Dihydrofolate + NADP+ <-> NADPH + Folate in the cytosol. Dihydrofolate reductase, no gene assigned.
- 2 H+ + 5forthf c -> 5,10-Methenyltetrahydrofolate + Ammonium in the cytosol. Formimidoyltransferase cyclodeaminase reversible (EC 4.3.1.4), no gene assigned.
- H2O + 5,10-Methenyltetrahydrofolate <-> 10-Formyltetrahydrofolate + H+ in the cytosol. Methenyltetrahydrofolate cyclohydrolase (EC 3.5.4.9), encoded by WP_053940410.1.
- 5,10-Methylenetetrahydrofolate + NADP+ <-> 5,10-Methenyltetrahydrofolate + NADPH in the cytosol. Methylenetetrahydrofolate dehydrogenase (NADP) (EC 1.5.1.5), encoded by WP_053940410.1.
- H2O + 5,10-Methenyltetrahydrofolate -> 5-Formyltetrahydrofolate + H+ in the cytosol. Tetrahydrofolate aminomethyltransferase (EC 2.1.2.10), encoded by WP_053940244.1.
- 5-Formyltetrahydrofolate + H+ -> H2O + 5,10-Methenyltetrahydrofolate in the cytosol. Aminomethyltransferase (EC 2.1.2.10), no gene assigned.
- Glycolaldehyde + H2O + NAD+ -> Glycolate + 2 H+ + NADH in the cytosol. Glycolaldehyde dehydrogenase (EC 1.2.1.21), no gene assigned.
- L-Glutamate + 5forthf c <-> H+ + 5,6,7,8-Tetrahydrofolate + N-Formimidoyl-L-glutamate in the cytosol. Formimidoyltransferase cyclodeaminase (EC 4.3.1.4), no gene assigned.
- ATP + Formate + 5,6,7,8-Tetrahydrofolate -> 10-Formyltetrahydrofolate + ADP + Phosphate in the cytosol. Formate-tetrahydrofolate ligase (EC 6.3.4.3), no gene assigned.
- 2 H+ + 5,10-Methylenetetrahydrofolate + NADH -> 5-Methyltetrahydrofolate + NAD+ in the cytosol. 5,10-methylenetetrahydrofolate reductase (NADH) (EC 1.5.1.20), encoded by WP_053940518.1.
- H+ + 5,10-Methylenetetrahydrofolate + NADH -> 5-Methyltetrahydrofolate + NAD+ in the cytosol. 5,10-methylenetetrahydrofolate reductase (NADH) (EC 1.5.1.20), encoded by WP_053940518.1.

Genes: WP_053940410.1, WP_053940518.1, WP_053940244.1